Cell wall organisation > hemicellulose > xyloglucan > modification and degradation
Coffea canephora, MapMan bin assignment (PLAZA 5.0)

Identifier: 21.2.1.2
Parent bin: Cell wall organisation > hemicellulose > xyloglucan
Child terms with annotated genes: Cell wall organisation > hemicellulose > xyloglucan > modification and degradation > xyloglucan O-acetyltransferase (AXY9) (1); Cell wall organisation > hemicellulose > xyloglucan > modification and degradation > xyloglucan O-acetyltransferase (AXY4) (1); Cell wall organisation > hemicellulose > xyloglucan > modification and degradation > 1,2-alpha-fucosidase (1); Cell wall organisation > hemicellulose > xyloglucan > modification and degradation > 1,6-alpha-xylosidase (1); Cell wall organisation > hemicellulose > xyloglucan > modification and degradation > xyloglucan endotransglucosylase/hydrolase (2); Cell wall organisation > hemicellulose > xyloglucan > modification and degradation > alpha-L-fucosidase (FXG) (1)

Cell wall organisation > hemicellulose > xyloglucan > modification and degradation > xyloglucan O-acetyltransferase (AXY9) (1):
- Cc07_g12800

Cell wall organisation > hemicellulose > xyloglucan > modification and degradation > xyloglucan O-acetyltransferase (AXY4) (1):
Cc11_g14340

Cell wall organisation > hemicellulose > xyloglucan > modification and degradation > 1,2-alpha-fucosidase (1):
Cc02_g19400

Cell wall organisation > hemicellulose > xyloglucan > modification and degradation > 1,6-alpha-xylosidase (1):
Cc11_g10230

Cell wall organisation > hemicellulose > xyloglucan > modification and degradation > xyloglucan endotransglucosylase/hydrolase (2):
- Cc01_g10410
- Cc06_g04360

Cell wall organisation > hemicellulose > xyloglucan > modification and degradation > alpha-L-fucosidase (FXG) (1):
Cc11_g15880
